Glycerophospholipid metabolism in Thermosinus carboxydivorans Nor1

Class: Membrane lipid metabolism. Proteins placed by automatic annotation (unreviewed entries).

Member: glycerol-3-phosphate dehydrogenase [NAD(P)(+)] (EC 1.1.1.94); glycerol-3-phosphate dehydrogenase (NAD(+)) (EC 1.1.1.8). Genes: gpsA (TcarDRAFT_0207, A1HTV2)
  sn-glycerol 3-phosphate + NAD(+) = dihydroxyacetone phosphate + NADH + H(+) [RHEA:11092]
  sn-glycerol 3-phosphate + NADP(+) = dihydroxyacetone phosphate + NADPH + H(+) [RHEA:11096]
